A KEGG organism pathway
Organism: Manis javanica (Malayan pangolin) (Eukaryotes > Animals > Mammals > Pholidota)
The steps and any description are KEGG's general ones. This genome's genes are matched to them by orthology.

## Genes
* POP1 (108391511): ribonucleases P/MRP protein subunit POP1 [K01164; EC 3.1.26.5]
* 118969611: small subunit 18S ribosomal RNA [K01979]
* CSNK2A1 (108400430): LOW QUALITY PROTEIN: casein kinase II subunit alpha [K03097; EC 2.7.11.1]
* CSNK2A2 (108406110): casein kinase II subunit alpha' isoform X2 [K03097; EC 2.7.11.1]
* CSNK2B (108397867): casein kinase II subunit beta [K03115]
* EIF6 (108397896): eukaryotic translation initiation factor 6 isoform X1 [K03264]
* POP5 (108397700): ribonuclease P/MRP protein subunit POP5 [K03537; EC 3.1.26.5]
* POP4 (108385231): ribonuclease P protein subunit p29 isoform X1 [K03538; EC 3.1.26.5]
* RPP30 (108399557): ribonuclease P protein subunit p30 isoform X2 [K03539; EC 3.1.26.5]
* DROSHA (108386293): ribonuclease 3 [K03685; EC 3.1.26.3]
* GTPBP4 (108405715): nucleolar GTP-binding protein 1 isoform X1 [K06943]
* RIOK1 (108395627): serine/threonine-protein kinase RIO1 isoform X4 [K07178; EC 2.7.11.1]
* RIOK2 (108392000): serine/threonine-protein kinase RIO2 isoform X1 [K07179; EC 2.7.11.1]
* NMD3 (108383681): LOW QUALITY PROTEIN: 60S ribosomal export protein NMD3 [K07562]
* RAN (108388641): GTP-binding nuclear protein Ran [K07936]
* RCL1 (108393443): RNA 3'-terminal phosphate cyclase-like protein isoform X1 [K11108]
* GAR1 (108410269): H/ACA ribonucleoprotein complex subunit 1 isoform X1 [K11128]
* NHP2 (108404769): H/ACA ribonucleoprotein complex subunit 2 [K11129]
* NOP10 (108387568): H/ACA ribonucleoprotein complex subunit 3 [K11130]
* DKC1 (108389831): H/ACA ribonucleoprotein complex subunit DKC1 isoform X1 [K11131; EC 5.4.99.-]
* NOB1 (108403090): RNA-binding protein NOB1 isoform X1 [K11883]
* XRN1 (108384549): LOW QUALITY PROTEIN: 5'-3' exoribonuclease 1 [K12618; EC 3.1.13.-]
* XRN2 (108395939): 5'-3' exoribonuclease 2 isoform X1 [K12619; EC 3.1.13.-]
* REXO2 (108387178): oligoribonuclease, mitochondrial isoform X1 [K13288; EC 3.1.-.-]
* 108392981: nuclear RNA export factor 2-like [K14284]
* NXF1 (108393639): nuclear RNA export factor 1 [K14284]
* NXT2 (108384615): NTF2-related export protein 2 [K14285]
* NXT1 (108406928): NTF2-related export protein 1 [K14285]
* XPO1 (108402942): exportin-1 isoform X1 [K14290]
* 118966964: small nucleolar RNA U3 [K14483]
* 118967318: small nucleolar RNA U3 [K14483]
* 118973570: small nucleolar RNA U3 [K14483]
* 118974092: small nucleolar RNA U3 [K14483]
* 140849322: small nucleolar RNA U3 [K14483]
* 140849323: small nucleolar RNA U3 [K14483]
* 140849324: small nucleolar RNA U3 [K14483]
* NAT10 (108405028): RNA cytidine acetyltransferase isoform X2 [K14521; EC 2.3.1.-]
* RPP38 (108397101): ribonuclease P protein subunit p38 [K14523; EC 3.1.26.5]
* RPP25L (108395522): ribonuclease P protein subunit p25-like protein [K14525; EC 3.1.26.5]
* RPP25 (108407962): ribonuclease P protein subunit p25 [K14525; EC 3.1.26.5]
* POP7 (108409375): ribonuclease P protein subunit p20 [K14527; EC 3.1.26.5]
* RPP40 (108404108): ribonuclease P protein subunit p40 isoform X1 [K14530; EC 3.1.26.5]
* EFL1 (108386397): elongation factor-like GTPase 1 isoform X1 [K14536; EC 3.6.5.-]
* GNL2 (108395909): nucleolar GTP-binding protein 2 [K14537]
* GNL3L (108393351): guanine nucleotide-binding protein-like 3-like protein isoform X1 [K14538]
* GNL3 (108408434): guanine nucleotide-binding protein-like 3 isoform X1 [K14538]
* 118967730: guanine nucleotide-binding protein-like 3 [K14538]
* LSG1 (108391692): large subunit GTPase 1 homolog [K14539; EC 3.6.1.-]
* NOL6 (108393551): nucleolar protein 6 isoform X2 [K14544]
* RRP7A (108386343): ribosomal RNA-processing protein 7 homolog A isoform X1 [K14545]
* WDR43 (108407326): WD repeat-containing protein 43 [K14546]
* UTP4 (108393448): U3 small nucleolar RNA-associated protein 4 homolog [K14548]
* UTP15 (108392875): U3 small nucleolar RNA-associated protein 15 homolog [K14549]
* HEATR1 (108385673): HEAT repeat-containing protein 1 isoform X1 [K14550]
* WDR75 (108402145): WD repeat-containing protein 75 isoform X1 [K14552]
* UTP18 (108397748): U3 small nucleolar RNA-associated protein 18 homolog [K14553]
* WDR36 (108388425): WD repeat-containing protein 36 isoform X1 [K14554]
* TBL3 (108388975): transducin beta-like protein 3 isoform X1 [K14555]
* 118968995: transducin beta-like protein 3 [K14555]
* WDR3 (108384140): WD repeat-containing protein 3 isoform X1 [K14556]
* UTP6 (108399597): U3 small nucleolar RNA-associated protein 6 homolog [K14557]
* PWP2 (108403209): periodic tryptophan protein 2 homolog [K14558]
* MPHOSPH10 (108396841): U3 small nucleolar ribonucleoprotein protein MPP10 [K14559]
* IMP3 (108388988): U3 small nucleolar ribonucleoprotein protein IMP3 [K14560]
* IMP4 (108398260): U3 small nucleolar ribonucleoprotein protein IMP4 isoform X1 [K14561]
* FBLL1 (108390964): rRNA/tRNA 2'-O-methyltransferase fibrillarin-like protein 1 [K14563; EC 2.1.1.-]
* FBL (108404513): rRNA 2'-O-methyltransferase fibrillarin [K14563; EC 2.1.1.-]
* NOP56 (108385325): nucleolar protein 56 isoform X1 [K14564]
* NOP58 (108391292): nucleolar protein 58 isoform X1 [K14565]
* FCF1 (108394897): rRNA-processing protein FCF1 homolog isoform X3 [K14566]
* UTP14A (108399765): U3 small nucleolar RNA-associated protein 14 homolog A isoform X1 [K14567]
* EMG1 (108384829): ribosomal RNA small subunit methyltransferase NEP1 [K14568; EC 2.1.1.260]
* BMS1 (108384455): ribosome biogenesis protein BMS1 homolog [K14569]
* REXO1 (108402478): RNA exonuclease 1 homolog isoform X1 [K14570; EC 3.1.-.-]
* NVL (108390180): nuclear valosin-containing protein-like isoform X1 [K14571]
* MDN1 (108398645): midasin [K14572]
* RBM28 (108395313): RNA-binding protein 28 [K14573]
* SBDS (108394391): ribosome maturation protein SBDS isoform X1 [K14574]
* AFG2A (108402946): ATPase family protein 2 homolog [K14575]
* AK6 (108383290): adenylate kinase isoenzyme 6 isoform X1 [K18532; EC 2.7.4.3]

This pathway is Ribosome biogenesis in eukaryotes - Manis javanica (Malayan pangolin).
KEGG pathway mjv03008
Class: Genetic Information Processing > Translation

Ribosomes are the cellular factories responsible for making proteins. In eukaryotes, ribosome biogenesis involves the production and correct assembly of four rRNAs and about 80 ribosomal proteins. It requires hundreds of factors not present in the mature particle. In the absence of these proteins, ribosome biogenesis is stalled and cell growth is terminated even under optimal growth conditions. The primary pre-rRNA transcript is assembled into the 90S pre-ribosome, which contains both 40S and 60S assembly factors. Within this complex, the pre-rRNA is cleaved. pre-60S ribosomes are subjected to several sequential processing steps in the nucleoplasm involving numerous assembly intermediates before it is exported to the cytoplasm and matured into the 60S ribosomal subunit. The pre-40S ribosome is matured to the small ribosomal subunit in the cytoplasm by cleavage.
